MapMan bin: Protein biosynthesis > aminoacyl-tRNA synthetase activities > glutamine-tRNA ligase
Species: Brassica oleracea
Database: MapMan bin assignment (PLAZA 5.0)
Identifier: 17.2.6
Parent bin: Protein biosynthesis > aminoacyl-tRNA synthetase activities

Genes assigned to this bin (2):
- BolC3t19594H
- BolC5t31249H
